A KEGG organism pathway
Organism: Burkholderia gladioli ATCC 10248 (Prokaryotes > Bacteria > Betaproteobacteria > Burkholderia)
The steps and any description are KEGG's general ones. This genome's genes are matched to them by orthology.

Reaction sequence 1
(1) Catechol => cis,cis-Muconate. Catechol + Oxygen <=> cis,cis-Muconate (R00817, EC 1.13.11.1). Catalysed by catechol 1,2-dioxygenase: catA (BM43_5911).
(2) cis,cis-Muconate <=> (S)-5-Oxo-2,5-dihydrofuran-2-acetate (R06989, EC 5.5.1.1). Catalysed by muconate cycloisomerase: catB (BM43_5910).
(3) (S)-5-Oxo-2,5-dihydrofuran-2-acetate <=> 2-Oxo-2,3-dihydrofuran-5-acetate (R06990, EC 5.3.3.4). Catalysed by muconolactone D-isomerase: catC (BM43_5912).
(4) 2-Oxo-2,3-dihydrofuran-5-acetate => 3-Oxoadipate. 2-Oxo-2,3-dihydrofuran-5-acetate + H2O <=> 3-Oxoadipate (R02991, EC 3.1.1.24). Catalysed by 3-oxoadipate enol-lactonase: pcaD (BM43_6898).

Further reactions
  Cyclohexane-1-carboxylate => trans-4-Hydroxycyclohexanecarboxylate. Cyclohexane-1-carboxylate + 2 Reduced ferredoxin + Oxygen + 2 H+ <=> trans-4-Hydroxycyclohexanecarboxylate + 2 Oxidized ferredoxin + H2O (R13327, EC 1.14.15.40). Catalysed by 3-phenylpropionate/trans-cinnamate dioxygenase ferredoxin reductase component: BM43_6131, BM43_4148, BM43_4785; ferredoxin, 2Fe-2S: fdx (BM43_243).
  2-Hydroxy-2,4-pentadienoate => 4-Hydroxy-2-oxopentanoate. 2-Hydroxy-2,4-pentadienoate + H2O <=> 4-Hydroxy-2-oxopentanoate (R02601, EC 4.2.1.80). Catalysed by 2-keto-4-pentenoate hydratase: BM43_4845.
  4-Hydroxy-2-oxopentanoate => Acetaldehyde + Pyruvate. Acetaldehyde + Pyruvate <=> 4-Hydroxy-2-oxopentanoate (R00750, EC 4.1.3.39). Catalysed by 4-hydroxy 2-oxovalerate aldolase: dmpG (BM43_7072).
  Acetaldehyde <=> Acetyl-CoA. Acetaldehyde + CoA + NAD+ <=> Acetyl-CoA + NADH + H+ (R00228, EC 1.2.1.10). Catalysed by acetaldehyde dehydrogenase: BM43_7071.
  2-Hydroxymuconate <=> gamma-Oxalocrotonate (R03966, EC 5.3.2.6). Catalysed by 4-oxalocrotonate tautomerase: dmpI (BM43_4800), BM43_5188, dmpI (BM43_3132), BM43_6439, BM43_5824.
  Benzene-1,2,4-triol => 3-Hydroxy-cis,cis-muconate. Benzene-1,2,4-triol + Oxygen <=> 3-Hydroxy-cis,cis-muconate (R04061, EC 1.13.11.37). Catalysed by hydroxyquinol 1,2-dioxygenase: pnpC (BM43_5582), BM43_4098.
  2-Maleylacetate => 3-Oxoadipate. 3-Oxoadipate + NAD+ <=> 2-Maleylacetate + NADH + H+ (R02988, EC 1.3.1.32). Catalysed by maleylacetate reductase: macA (BM43_4097), macA (BM43_5583).
  3-Oxoadipate => 3-Oxoadipyl-CoA. Succinyl-CoA + 3-Oxoadipate <=> Succinate + 3-Oxoadipyl-CoA (R02990, EC 2.8.3.6). Catalysed by 3-oxoadipate CoA-transferase, alpha subunit: pcaI (BM43_6895); 3-oxoadipate CoA-transferase, beta subunit: pcaJ (BM43_6896).
  3-Oxoadipyl-CoA => Succinyl-CoA + Acetyl-CoA. Succinyl-CoA + Acetyl-CoA <=> CoA + 3-Oxoadipyl-CoA (R00829, EC 2.3.1.16, 2.3.1.174). Catalysed by acetyl-CoA acyltransferase: BM43_921; 3-oxoadipyl-CoA thiolase: pcaF (BM43_7251).
  2-Maleylacetate => 3-Oxoadipate. 3-Oxoadipate + NADP+ <=> 2-Maleylacetate + NADPH + H+ (R02989, EC 1.3.1.32). Catalysed by maleylacetate reductase: macA.
  3,4-Dihydroxybenzoate => 3-Carboxy-cis,cis-muconate. 3,4-Dihydroxybenzoate + Oxygen <=> 3-Carboxy-cis,cis-muconate (R01631, EC 1.13.11.3). Catalysed by protocatechuate 3,4-dioxygenase, alpha subunit: pcaG (BM43_5120); protocatechuate 3,4-dioxygenase, beta subunit: pcaH (BM43_5121).
  3-Carboxy-cis,cis-muconate => 2-Carboxy-2,5-dihydro-5-oxofuran-2-acetate. 2-Carboxy-2,5-dihydro-5-oxofuran-2-acetate <=> 3-Carboxy-cis,cis-muconate (R03307, EC 5.5.1.2). Catalysed by 3-carboxy-cis,cis-muconate cycloisomerase: pcaB (BM43_6897).
  2-Carboxy-2,5-dihydro-5-oxofuran-2-acetate <=> 2-Oxo-2,3-dihydrofuran-5-acetate. 2-Carboxy-2,5-dihydro-5-oxofuran-2-acetate <=> 2-Oxo-2,3-dihydrofuran-5-acetate + CO2 (R03470, EC 4.1.1.44). Catalysed by 4-carboxymuconolactone decarboxylase: BM43_5761, pcaC (BM43_6899), BM43_6717, BM43_4099.
  Parapyruvate => Pyruvate. Parapyruvate <=> 2 Pyruvate (R00008, EC 4.1.3.17). Catalysed by 4-hydroxy-4-methyl-2-oxoglutarate aldolase: ligK (BM43_6955), BM43_7068.
  4-Hydroxybenzoate <=> 3,4-Dihydroxybenzoate. 4-Hydroxybenzoate + Oxygen + NADPH + H+ <=> 3,4-Dihydroxybenzoate + NADP+ + H2O (R01298, EC 1.14.13.2). Catalysed by p-hydroxybenzoate 3-monooxygenase: BM43_6894.
  3-Hydroxypimeloyl-CoA => 3-Oxopimeloyl-CoA. 3-Hydroxypimeloyl-CoA + NAD+ <=> 3-Oxopimeloyl-CoA + NADH + H+ (R05305, EC 1.1.1.35). Catalysed by 3-hydroxyacyl-CoA dehydrogenase: BM43_1085, BM43_922, BM43_3692.
  3-Oxopimeloyl-CoA => Glutaryl-CoA. 3-Oxopimeloyl-CoA + CoA <=> Glutaryl-CoA + Acetyl-CoA (R05586, EC 2.3.1.16). Catalysed by acetyl-CoA acyltransferase: BM43_921.
  Glutaryl-CoA => Crotonoyl-CoA. Glutaryl-CoA + Electron-transferring flavoprotein <=> Crotonoyl-CoA + Reduced electron-transferring flavoprotein + CO2 (R02488, EC 1.3.8.6). Catalysed by glutaryl-CoA dehydrogenase: BM43_2131.
  Crotonoyl-CoA => (S)-3-Hydroxybutanoyl-CoA. (S)-3-Hydroxybutanoyl-CoA <=> Crotonoyl-CoA + H2O (R03026, EC 4.2.1.17). Catalysed by enoyl-CoA hydratase: BM43_1871, BM43_5782.
  (S)-3-Hydroxybutanoyl-CoA => Acetoacetyl-CoA. (S)-3-Hydroxybutanoyl-CoA + NADP+ <=> Acetoacetyl-CoA + NADPH + H+ (R01976, EC 1.1.1.157). Catalysed by 3-hydroxybutyryl-CoA dehydrogenase: BM43_3999.
  Acetoacetyl-CoA => Acetyl-CoA. 2 Acetyl-CoA <=> CoA + Acetoacetyl-CoA (R00238, EC 2.3.1.16, 2.3.1.9). Catalysed by acetyl-CoA C-acetyltransferase: BM43_3585, thlA (BM43_1210), BM43_1139, BM43_3349, BM43_3578, BM43_3690; acetyl-CoA acyltransferase: BM43_921.
  3-Hydroxybenzoate => 2,5-Dihydroxybenzoate. 3-Hydroxybenzoate + Oxygen + NADH + H+ <=> 2,5-Dihydroxybenzoate + NAD+ + H2O (R02589, EC 1.14.13.24). Catalysed by 3-hydroxybenzoate 6-monooxygenase: nagX (BM43_4139).
  2-Pyrone-4,6-dicarboxylate => (1E)-4-Oxobut-1-ene-1,2,4-tricarboxylate. 2-Pyrone-4,6-dicarboxylate + H2O <=> (1E)-4-Oxobut-1-ene-1,2,4-tricarboxylate (R04277, EC 3.1.1.57). Catalysed by 2-pyrone-4,6-dicarboxylate lactonase: BM43_5655.
  (1E)-4-Oxobut-1-ene-1,2,4-tricarboxylate => 4-Carboxy-4-hydroxy-2-oxoadipate. 4-Carboxy-4-hydroxy-2-oxoadipate <=> (1E)-4-Oxobut-1-ene-1,2,4-tricarboxylate + H2O (R04478, EC 4.2.1.83). Catalysed by 4-oxalmesaconate hydratase: ligJ (BM43_447), ligJ (BM43_6954).
  4-Carboxy-4-hydroxy-2-oxoadipate <=> Oxaloacetate + Pyruvate (R00350, EC 4.1.3.17). Catalysed by 4-hydroxy-4-methyl-2-oxoglutarate aldolase: ligK, BM43_7068.
  Benzoate => (1R,6S)-1,6-Dihydroxycyclohexa-2,4-diene-1-carboxylate. Benzoate + NADH + H+ + Oxygen <=> (1R,6S)-1,6-Dihydroxycyclohexa-2,4-diene-1-carboxylate + NAD+ (R05621, EC 1.14.12.10). Catalysed by benzoate/toluate 1,2-dioxygenase subunit alpha: cbdA (BM43_5501); benzoate/toluate 1,2-dioxygenase subunit beta: benB (BM43_5500); benzoate/toluate 1,2-dioxygenase reductase component: BM43_5499.
  (1R,6S)-1,6-Dihydroxycyclohexa-2,4-diene-1-carboxylate => Catechol. (1R,6S)-1,6-Dihydroxycyclohexa-2,4-diene-1-carboxylate + NAD+ <=> Catechol + NADH + CO2 + H+ (R00813, EC 1.3.1.25). Catalysed by dihydroxycyclohexadiene carboxylate dehydrogenase: BM43_5498.
  Benzoate => (1R,6S)-1,6-Dihydroxycyclohexa-2,4-diene-1-carboxylate. Benzoate + NADPH + H+ + Oxygen <=> (1R,6S)-1,6-Dihydroxycyclohexa-2,4-diene-1-carboxylate + NADP+ (R05622, EC 1.14.12.10). Catalysed by benzoate/toluate 1,2-dioxygenase subunit alpha: cbdA; benzoate/toluate 1,2-dioxygenase subunit beta: benB; benzoate/toluate 1,2-dioxygenase reductase component: BM43_5499.
  2,6-Dihydroxybenzoate => Resorcinol. 2,6-Dihydroxybenzoate <=> Resorcinol + CO2 (R11353, EC 4.1.1.103). Catalysed by gamma-resorcylate decarboxylase: BM43_4940, BM43_5584, BM43_4095.
  Resorcinol => Benzene-1,2,4-triol. Resorcinol + FADH2 + Oxygen <=> Benzene-1,2,4-triol + FAD + H2O (R11348, EC 1.14.14.27). Catalysed by resorcinol 4-hydroxylase (FADH2): BM43_4094.

Name of this pathway: Benzoate degradation - Burkholderia gladioli ATCC 10248
KEGG pathway bgo00362
Class: Metabolism > Xenobiotics biodegradation and metabolism

Modules complete in this genome
  Benzoate degradation, benzoate => catechol / methylbenzoate => methylcatechol (M00551)
  Catechol ortho-cleavage, catechol => 3-oxoadipate (M00568)
